Oxidative phosphorylation - Leptospira mayottensis
KEGG pathway lmay00190
Organism: Leptospira mayottensis (Prokaryotes > Bacteria > Spirochaetota > Leptospira)
Derived from the reference map by orthology, which does not show that the pathway is active here.
Class: Metabolism > Energy metabolism

## Reactions
Succinate + Quinone => Fumarate + Hydroquinone. Quinone + Succinate <=> Hydroquinone + Fumarate (R02164, EC 1.3.5.1). Catalysed by succinate dehydrogenase flavoprotein subunit: DPV73_15290; succinate dehydrogenase iron-sulfur subunit: DPV73_15295; succinate dehydrogenase cytochrome b subunit: DPV73_15285.
Ubiquinone + NADH + H+ => Ubiquinol + NAD+. Ubiquinone + NADH + H+ + 4 H+ <=> Ubiquinol + NAD+ + 4 H+ (R11945, EC 7.1.1.2). Catalysed by NADH-quinone oxidoreductase subunit A: DPV73_02615; NADH-quinone oxidoreductase subunit B: DPV73_02610; NADH-quinone oxidoreductase subunit C: DPV73_02605; NADH-quinone oxidoreductase subunit D: DPV73_02600; NADH-quinone oxidoreductase subunit E: DPV73_02595; NADH-quinone oxidoreductase subunit F: DPV73_02590; NADH-quinone oxidoreductase subunit G: DPV73_04775; NADH-quinone oxidoreductase subunit H: DPV73_02585; NADH-quinone oxidoreductase subunit I: DPV73_04770; NADH-quinone oxidoreductase subunit J: DPV73_02580; NADH-quinone oxidoreductase subunit K: DPV73_02575; NADH-quinone oxidoreductase subunit L: DPV73_02570; NADH-quinone oxidoreductase subunit M: DPV73_02565; NADH-quinone oxidoreductase subunit N: DPV73_02560.

## Other genes on the map
DPV73_19115: NAD(P)/FAD-dependent oxidoreductase [K03885; EC 1.6.5.9]
cyoE (DPV73_06690): protoheme IX farnesyltransferase [K02257; EC 2.5.1.141]
DPV73_04165: cytochrome C oxidase subunit IV [K02277; EC 7.1.1.9]
DPV73_06720: cytochrome c oxidase subunit 3 family protein [K02276; EC 7.1.1.9]
ctaD (DPV73_06715): cytochrome c oxidase subunit I [K02274; EC 7.1.1.9]
coxB (DPV73_06710): cytochrome c oxidase subunit II [K02275; EC 7.1.1.9]
DPV73_06695: heme A synthase [K02259; EC 1.17.99.9]
ccoN (DPV73_15120): cytochrome-c oxidase, cbb3-type subunit I [K00404; EC 7.1.1.9]
DPV73_15125: cytochrome oxidase subunit II [K00405]
DPV73_15135: cytochrome C [K00406]
DPV73_16475: F0F1 ATP synthase subunit alpha [K02111; EC 7.1.2.2, 7.2.2.1]
atpD (DPV73_16465): F0F1 ATP synthase subunit beta [K02112; EC 7.1.2.2, 7.2.2.1]
atpG (DPV73_16470): ATP synthase F1 subunit gamma [K02115]
atpH (DPV73_16480): ATP synthase F1 subunit delta [K02113]
atpC (DPV73_16460): ATP synthase F1 subunit epsilon [K02114]
atpB (DPV73_16495): ATP synthase F0 subunit A [K02108]
atpF (DPV73_16485): ATP synthase F0 subunit B [K02109]
DPV73_16490: F0F1 ATP synthase subunit C [K02110]
DPV73_04255: inorganic diphosphatase [K01507; EC 3.6.1.1]
ppk1 (DPV73_00890): polyphosphate kinase 1 [K00937; EC 2.7.4.1]

## Modules complete in this genome
NADH:quinone oxidoreductase, prokaryotes (M00144)
Cytochrome c oxidase, prokaryotes (M00155)
F-type ATPase, prokaryotes and chloroplasts (M00157)
